Streptomycin biosynthesis - Blautia pseudococcoides
KEGG pathway byl00521
Organism: Blautia pseudococcoides (Prokaryotes > Bacteria > Clostridia > Blautia)
Derived from the reference map by orthology, which does not show that the pathway is active here.
Class: Metabolism > Biosynthesis of other secondary metabolites

dTDP-L-Rha biosynthesis, Glc-1P => dTDP-L-Rha (module M00793, complete in this genome):
Step 1: D-Glucose 1-phosphate => dTDP-glucose. dTTP + D-Glucose 1-phosphate <=> Diphosphate + dTDP-glucose (R02328, EC 2.7.7.24). Catalysed by glucose-1-phosphate thymidylyltransferase: A4V09_05330.
Step 2: dTDP-glucose => dTDP-4-oxo-6-deoxy-D-glucose. dTDP-glucose <=> dTDP-4-oxo-6-deoxy-D-glucose + H2O (R06513, EC 4.2.1.46). Catalysed by dTDP-glucose 4,6-dehydratase: A4V09_05315.
Step 3: dTDP-4-oxo-6-deoxy-D-glucose <=> dTDP-4-dehydro-beta-L-rhamnose (R06514, EC 5.1.3.13). Catalysed by dTDP-4-dehydrorhamnose 3,5-epimerase: A4V09_02420.
Step 4: dTDP-4-dehydro-beta-L-rhamnose => dTDP-L-rhamnose. dTDP-L-rhamnose + NADP+ <=> dTDP-4-dehydro-beta-L-rhamnose + NADPH + H+ (R02777, EC 1.1.1.133). Catalysed by dTDP-4-dehydrorhamnose reductase: A4V09_05325.

Further reactions:
D-Glucose 1-phosphate <=> D-Glucose 6-phosphate (R08639, EC 5.4.2.2). Catalysed by phosphoglucomutase: A4V09_07535, A4V09_13345.
1D-myo-Inositol 3-phosphate => myo-Inositol. 1D-myo-Inositol 3-phosphate + H2O <=> myo-Inositol + Orthophosphate (R01187, EC 3.1.3.25). Catalysed by myo-inositol-1(or 4)-monophosphatase: A4V09_18635, A4V09_18865.
myo-Inositol => 2,4,6/3,5-Pentahydroxycyclohexanone. myo-Inositol + NAD+ <=> 2,4,6/3,5-Pentahydroxycyclohexanone + NADH + H+ (R01183, EC 1.1.1.18). Catalysed by myo-inositol 2-dehydrogenase / D-chiro-inositol 1-dehydrogenase: A4V09_01405, A4V09_13810, A4V09_23355, A4V09_23395.
D-Glucose => D-Glucose 6-phosphate. ATP + D-Glucose <=> ADP + D-Glucose 6-phosphate (R00299, EC 2.7.1.2). Catalysed by glucokinase: A4V09_00915, A4V09_03095, A4V09_23130.

Modules complete in this genome:
dTDP-L-Rha biosynthesis, Glc-1P => dTDP-L-Rha (M00793)
